A KEGG organism pathway
Organism: Psychromicrobium lacuslunae (Prokaryotes > Bacteria > Actinomycetota > Psychromicrobium)
Genes are placed on KEGG's reference pathway by orthology. The organism may not use every step.

## Reactions
  L-Glutamate => L-Glutamyl 5-phosphate. ATP + L-Glutamate <=> ADP + L-Glutamyl 5-phosphate (R00239, EC 2.7.2.11). Catalysed by glutamate 5-kinase: UM93_05640.
  L-Glutamyl 5-phosphate => L-Glutamate 5-semialdehyde. L-Glutamate 5-semialdehyde + Orthophosphate + NADP+ <=> L-Glutamyl 5-phosphate + NADPH + H+ (R03313, EC 1.2.1.41). Catalysed by glutamate-5-semialdehyde dehydrogenase: UM93_05635.

This pathway is Carbapenem biosynthesis - Psychromicrobium lacuslunae.
KEGG pathway ari00332
Class: Metabolism > Biosynthesis of other secondary metabolites

Carbapenems are broad-spectrum beta-lactam antibiotics, which are often considered as the antibiotics of last resort. A naturally occurring carbapenem, thienamycin, was first discovered in Streptomyces cattleya. This diagram shows how a simple carbapenem, carbapenem-3-carboxylate, is synthesized from malonyl-CoA and pyrroline-5-carboxylate. For structurally complex carbapenems, such as thienamycin, olivanic acid, epi-thienamycin and carbapenems of the OA-6129 group, uncertainty remains about the mechanism and timing for the inversion of the C-5 carbapenam bridgehead, the desaturation of the C-2/C-3 bond and the attachment of the C-2 and C-6 side chains.
